Acetyl-CoA biosynthesis in Enterococcus ratti

Class: Metabolic intermediate biosynthesis. Proteins placed by automatic annotation (unreviewed entries).

Sub-pathway: acetyl-CoA from acetate
Step 1 of 2: acetate kinase (EC 2.7.2.1). Genes: ackA (RV14_GL001496, A0A1L8W9Q3)
  acetate + ATP = acetyl phosphate + ADP [RHEA:11352]
